Pathway: Other types of O-glycan biosynthesis - Mus musculus (house mouse)
KEGG pathway mmu00514
Organism: Mus musculus (house mouse) (Eukaryotes > Animals > Mammals > Rodents)
Class: Metabolism > Glycan biosynthesis and metabolism

O-linked glycosylation is the attachment of monosaccharides to the hydroxyl groups of amino acids, mostly serine and threonine, and is found in eukaryotes, archaea and bacteria. O-glycans exhibit diverse types of modifications where the innermost monosaccharide is N-acetylgalactosamine (map00512), mannose in mammals (map00515), and others (this map) including N-acetylglucosamine, fucose, glucose, galactose, mannose in yeast and arabinose in plants.

Reactions:
- UDP-alpha-D-galactose + Procollagen 5-hydroxy-L-lysine <=> UDP + 5-(D-Galactosyloxy)-L-lysine-procollagen (R03380, EC 2.4.1.50). Catalysed by collagen beta-1,O-galactosyltransferase: Colgalt1 (234407), Colgalt2 (269132); lysyl hydroxylase/galactosyltransferase/glucosyltransferase: Plod3 (26433).
- UDP-glucose + 5-(D-Galactosyloxy)-L-lysine-procollagen <=> UDP + 1,2-D-Glucosyl-5-D-(galactosyloxy)-L-lysine-procollagen (R04491, EC 2.4.1.66). Catalysed by lysyl hydroxylase/galactosyltransferase/glucosyltransferase: Plod3.
- UDP-N-acetyl-D-galactosamine + [Protein]-L-serine <=> UDP + Tn antigen (R05907, EC 2.4.1.41). Catalysed by polypeptide N-acetylgalactosaminyltransferase: Galnt2 (108148), Galnt7 (108150), Galnt16 (108760), Galnt1 (14423), Galnt3 (14425), Galnt4 (14426), Galnt10 (171212), Galnt6 (207839), Galnt17 (212996), Galnt12 (230145), Galnt11 (231050), Galnt18 (233733), Galnt5 (241391), Galntl6 (270049), Galnt13 (271786), Galntl5 (67909), Galnt14 (71685), Galnt15 (78754).
- UDP-D-galactose + Tn antigen <=> UDP + Thomsen-Friedenreich antigen (R05908, EC 2.4.1.122). Catalysed by glycoprotein-N-acetylgalactosamine 3-beta-galactosyltransferase: C1galt1 (94192); C1GALT1-specific chaperone 1: C1galt1c1 (59048).
- Dolichyl phosphate D-mannose + [Protein]-L-serine <=> Dolichyl phosphate + G13027 (R07620, EC 2.4.1.109). Catalysed by dolichyl-phosphate-mannose-protein mannosyltransferase: Pomt2 (217734), Pomt1 (99011).
- UDP-D-xylose + G13051 <=> UDP + G03532 (R09290, EC 2.4.2.42). Catalysed by UDP-D-xylose:beta-D-glucoside alpha-1,3-D-xylosyltransferase: Gxylt1 (223827), Gxylt2 (232313).
- GDP-L-fucose + [Protein]-L-serine <=> GDP + G13052 (R09295, EC 2.4.1.221). Catalysed by peptide-O-fucosyltransferase: Pofut1 (140484), Pofut2 (80294).
- UDP-N-acetyl-D-glucosamine + G13052 <=> UDP + G13053 (R09296, EC 2.4.1.222). Catalysed by fringe: Lfng (16848), Mfng (17305), Rfng (19719).
- CMP-N-acetylneuraminate + G13054 <=> CMP + G05914 (R09297, EC 2.4.3.6). Catalysed by N-acetyllactosaminide alpha-2,3-sialyltransferase (sialyltransferase 6): St3gal3 (20441).
- CMP-N-acetylneuraminate + G13054 <=> CMP + G10982 (R09298, EC 2.4.3.1). Catalysed by beta-galactoside alpha-2,6-sialyltransferase (sialyltransferase 1): St6gal1 (20440); beta-galactoside alpha-2,6-sialyltransferase (sialyltransferase 2): St6gal2 (240119).
- UDP-D-galactose + G13053 <=> UDP + G13054 (R09299, EC 2.4.1.-). Catalysed by beta-1,4-galactosyltransferase 1: B4galt1 (14595); beta-1,4-galactosyltransferase 2: B4galt2 (53418); beta-1,4-galactosyltransferase 3: B4galt3 (57370).
- UDP-N-acetyl-D-glucosamine + [Protein]-L-serine <=> UDP + G12573 (R09304, EC 2.4.1.255). Catalysed by protein O-GlcNAc transferase: Ogt (108155); EGF domain-specific O-GlcNAc transferase: Eogt (101351).
- UDP-D-glucose + [Protein]-L-serine <=> UDP + G13051 (R09315, EC 2.4.1.376). Catalysed by EGF-domain serine glucosyl/xylosyltransferase: Poglut1 (224143).
- UDP-D-glucose + G13052 <=> UDP + G10981 (R09316, EC 2.4.1.-). Catalysed by UDP-glucose:O-linked fucose beta-1,3-glucosyltransferase: B3glct (381694).
- UDP-D-xylose + G03532 <=> UDP + G10913 (R12637, EC 2.4.2.62). Catalysed by xylosyl alpha-1,3-xylosyltransferase: Xxylt1 (268880).

Other genes on the map:
- Pofut3 (171167): alpha-(1,3)-fucosyltransferase 10 isoform a [K09669; EC 2.4.1.221]
- Pofut4 (73068): alpha-(1,3)-fucosyltransferase 11 precursor [K11257; EC 2.4.1.221]

References:
- Kizuka Y and Oka S. Regulated expression and neural functions of human natural killer-1 (HNK-1) carbohydrate. Cell Mol Life Sci 69:4135-47 (2012) doi:10.1007/s00018-012-1036-z
- Lommel M and Strahl S. Protein O-mannosylation: conserved from bacteria to humans. Glycobiology 19:816-28 (2009) doi:10.1093/glycob/cwp066
